A KEGG organism pathway
Organism: Halobacillus halophilus (Prokaryotes > Bacteria > Bacilli > Halobacillus)
Genes are placed on KEGG's reference pathway by orthology. The organism may not use every step.

## Reaction sequence 1
Step 1: Pyruvate => (S)-2-Acetolactate. (S)-2-Acetolactate + CO2 <=> 2 Pyruvate (R00226, EC 2.2.1.6). Catalysed by acetolactate synthase I/II/III large subunit: ilvB1 (HBHAL_1224), ilvB2 (HBHAL_1904), ilvB3 (HBHAL_2570); acetolactate synthase I/III small subunit: ilvH (HBHAL_2571).
Step 2: (S)-2-Acetolactate <=> 3-Hydroxy-3-methyl-2-oxobutanoic acid (R05071, EC 1.1.1.86). Catalysed by ketol-acid reductoisomerase: ilvC (HBHAL_2572).
Step 3: 3-Hydroxy-3-methyl-2-oxobutanoic acid <=> (R)-2,3-Dihydroxy-3-methylbutanoate. (R)-2,3-Dihydroxy-3-methylbutanoate + NADP+ <=> 3-Hydroxy-3-methyl-2-oxobutanoic acid + NADPH + H+ (R04440, EC 1.1.1.86). Catalysed by ketol-acid reductoisomerase: ilvC.
  Alternative to steps 2-3: (S)-2-Acetolactate => (R)-2,3-Dihydroxy-3-methylbutanoate. (R)-2,3-Dihydroxy-3-methylbutanoate + NADP+ <=> (S)-2-Acetolactate + NADPH + H+ (R04439, EC 1.1.1.86). Catalysed by ketol-acid reductoisomerase: ilvC.
Step 4: (R)-2,3-Dihydroxy-3-methylbutanoate => 3-Methyl-2-oxobutanoic acid. (R)-2,3-Dihydroxy-3-methylbutanoate <=> 3-Methyl-2-oxobutanoic acid + H2O (R04441, EC 4.2.1.9). Catalysed by dihydroxy-acid dehydratase: ilvD (HBHAL_3976).
Step 5: 3-Methyl-2-oxobutanoic acid => L-Valine. L-Valine + 2-Oxoglutarate <=> 3-Methyl-2-oxobutanoic acid + L-Glutamate (R01214, EC 2.6.1.42). Catalysed by branched-chain amino acid aminotransferase: HBHAL_1811, HBHAL_2569, HBHAL_5020.
Step 6: New starting compound: 2-Oxobutanoate => (S)-2-Aceto-2-hydroxybutanoate. Pyruvate + 2-Oxobutanoate <=> (S)-2-Aceto-2-hydroxybutanoate + CO2 (R08648, EC 2.2.1.6). Catalysed by acetolactate synthase I/II/III large subunit: ilvB1, ilvB2, ilvB3; acetolactate synthase I/III small subunit: ilvH.
Step 7: (S)-2-Aceto-2-hydroxybutanoate <=> (R)-3-Hydroxy-3-methyl-2-oxopentanoate (R05069, EC 1.1.1.86). Catalysed by ketol-acid reductoisomerase: ilvC.
Step 8: (R)-3-Hydroxy-3-methyl-2-oxopentanoate <=> (R)-2,3-Dihydroxy-3-methylpentanoate. (R)-2,3-Dihydroxy-3-methylpentanoate + NADP+ <=> (R)-3-Hydroxy-3-methyl-2-oxopentanoate + NADPH + H+ (R05068, EC 1.1.1.86). Catalysed by ketol-acid reductoisomerase: ilvC.
Step 9: (R)-2,3-Dihydroxy-3-methylpentanoate => (S)-3-Methyl-2-oxopentanoic acid. (R)-2,3-Dihydroxy-3-methylpentanoate <=> (S)-3-Methyl-2-oxopentanoic acid + H2O (R05070, EC 4.2.1.9). Catalysed by dihydroxy-acid dehydratase: ilvD.
Step 10: (S)-3-Methyl-2-oxopentanoic acid => L-Isoleucine. L-Isoleucine + 2-Oxoglutarate <=> (S)-3-Methyl-2-oxopentanoic acid + L-Glutamate (R02199, EC 2.6.1.42). Catalysed by branched-chain amino acid aminotransferase: HBHAL_1811, HBHAL_2569, HBHAL_5020.

## Reaction sequence 2
Step 1: 3-Methyl-2-oxobutanoic acid + Acetyl-CoA => alpha-Isopropylmalate. alpha-Isopropylmalate + CoA <=> Acetyl-CoA + 3-Methyl-2-oxobutanoic acid + H2O (R01213, EC 2.3.3.13). Catalysed by 2-isopropylmalate synthase: leuA (HBHAL_2573).
Step 2: alpha-Isopropylmalate <=> (2R,3S)-3-Isopropylmalate. alpha-Isopropylmalate <=> 2-Isopropylmaleate + H2O (R03968, EC 4.2.1.33). Catalysed by 3-isopropylmalate/(R)-2-methylmalate dehydratase large subunit: leuC (HBHAL_2575); 3-isopropylmalate/(R)-2-methylmalate dehydratase small subunit: leuD (HBHAL_2576). Then: (2R,3S)-3-Isopropylmalate <=> 2-Isopropylmaleate + H2O (R04001, EC 4.2.1.33). Catalysed by 3-isopropylmalate/(R)-2-methylmalate dehydratase large subunit: leuC; 3-isopropylmalate/(R)-2-methylmalate dehydratase small subunit: leuD.
Step 3: (2R,3S)-3-Isopropylmalate => 4-Methyl-2-oxopentanoate. (2R,3S)-3-Isopropylmalate + NAD+ <=> (2S)-2-Isopropyl-3-oxosuccinate + NADH + H+ (R04426, EC 1.1.1.85). Catalysed by 3-isopropylmalate dehydrogenase: HBHAL_2574. Then: 4-Methyl-2-oxopentanoate + CO2 <=> (2S)-2-Isopropyl-3-oxosuccinate (R01652). Non-enzymatic.

## Reaction sequence 3 (genes listed for only part of it)
Step 1: Pyruvate => (R)-2-Methylmalate. Reaction R07399. No gene is listed for this step.
Step 2: (R)-2-Methylmalate => 2-Methylmaleate. (R)-2-Methylmalate <=> 2-Methylmaleate + H2O (R03896, EC 4.2.1.35). Catalysed by 3-isopropylmalate/(R)-2-methylmalate dehydratase large subunit: leuC; 3-isopropylmalate/(R)-2-methylmalate dehydratase small subunit: leuD.
Step 3: 2-Methylmaleate => D-erythro-3-Methylmalate. 2-Methylmaleate + H2O <=> D-erythro-3-Methylmalate (R03898, EC 4.2.1.35). Catalysed by 3-isopropylmalate/(R)-2-methylmalate dehydratase large subunit: leuC; 3-isopropylmalate/(R)-2-methylmalate dehydratase small subunit: leuD.
Step 4: D-erythro-3-Methylmalate => 2-Oxobutanoate. 2-Oxobutanoate + CO2 + NADH + H+ <=> D-erythro-3-Methylmalate + NAD+ (R00994, EC 1.1.1.85). Catalysed by 3-isopropylmalate dehydrogenase: HBHAL_2574.

## Further reactions
  L-Threonine => 2-Oxobutanoate. L-Threonine <=> 2-Oxobutanoate + Ammonia (R00996, EC 4.3.1.19). Catalysed by threonine dehydratase: ilvA (HBHAL_2577), HBHAL_4929.
  3-Methyl-2-oxobutanoic acid => L-Valine. L-Valine + H2O + NAD+ <=> 3-Methyl-2-oxobutanoic acid + Ammonia + NADH + H+ (R01434, EC 1.4.1.9). Catalysed by leucine dehydrogenase: ldh (HBHAL_3459).
  (S)-3-Methyl-2-oxopentanoic acid => L-Isoleucine. L-Isoleucine + NAD+ + H2O <=> (S)-3-Methyl-2-oxopentanoic acid + Ammonia + NADH + H+ (R02196, EC 1.4.1.9). Catalysed by leucine dehydrogenase: ldh.
  L-Leucine <=> 4-Methyl-2-oxopentanoate. L-Leucine + H2O + NAD+ <=> 4-Methyl-2-oxopentanoate + Ammonia + NADH + H+ (R01088, EC 1.4.1.9). Catalysed by leucine dehydrogenase: ldh.
  L-Leucine <=> 4-Methyl-2-oxopentanoate. L-Leucine + 2-Oxoglutarate <=> 4-Methyl-2-oxopentanoate + L-Glutamate (R01090, EC 2.6.1.42). Catalysed by branched-chain amino acid aminotransferase: HBHAL_1811, HBHAL_2569, HBHAL_5020.

This pathway is Valine, leucine and isoleucine biosynthesis - Halobacillus halophilus.
KEGG pathway hhd00290
Class: Metabolism > Amino acid metabolism

## Modules complete in this genome
  Valine/isoleucine biosynthesis, pyruvate => valine / 2-oxobutanoate => isoleucine (M00019)
  Isoleucine biosynthesis, threonine => 2-oxobutanoate => isoleucine (M00570)
  Leucine biosynthesis, 2-oxoisovalerate => 2-oxoisocaproate (M00432)
